One subsystem of EMBL GEMs Roseobacter denitrificans OCh 114, a genome-scale metabolic model of Roseobacter denitrificans OCh 114: 114 reactions and 47 genes.
The model file names no subsystems; reactions are grouped by the subsystem or pathway that their identifiers have in BiGG, VMH, KEGG or MetaCyc, so a group may be only a fragment of its pathway.

1. 3-oxoacyl-[acyl-carrier-protein] reductase (n-C4:0), EC 1.1.1.100
   Acetoacetyl-ACP + H+ + NADPH <-> (3R)-3-Hydroxyacyl-[acyl-carrier protein] + NADP+  (cytosol)
   Genes: WP_011568531.1 or WP_011569168.1 or WP_011569502.1 or WP_011569945.1 or WP_011570057.1

2. 3-hydroxyacyl-[acyl-carrier-protein] dehydratase (n-C4:0), EC 4.2.1.58
   (3R)-3-Hydroxyacyl-[acyl-carrier protein] -> But-2-enoyl-[acyl-carrier protein] + H2O  (cytosol)
   Genes: WP_011568763.1 or WP_011569991.1

3. Enoyl-[acyl-carrier-protein] reductase (NADH) (n-C4:0), EC 2.3.1.-
   But-2-enoyl-[acyl-carrier protein] + H+ + NADH -> Butyryl-ACP (n-C4:0ACP) + NAD+  (cytosol)
   Genes: WP_044033175.1

4. 3-oxoacyl-[acyl-carrier-protein] synthase (n-C6:0), EC 2.3.1.86
   Butyryl-ACP (n-C4:0ACP) + H+ + Malonyl-[acyl-carrier protein] -> 3-Oxohexanoyl-[acyl-carrier protein] + Acyl carrier protein + CO2  (cytosol)
   Genes: WP_011568789.1 or WP_011569165.1 or WP_011569280.1 or WP_011569589.1 or WP_011569992.1

5. 3-oxoacyl-[acyl-carrier-protein] reductase (n-C6:0), EC 2.3.1.86
   3-Oxohexanoyl-[acyl-carrier protein] + H+ + NADPH <-> (R)-3-Hydroxyhexanoyl-[acyl-carrier protein] + NADP+  (cytosol)
   Genes: WP_011568531.1 or WP_011569168.1 or WP_011569502.1 or WP_011569945.1 or WP_011570057.1

6. 3-hydroxyacyl-[acyl-carrier-protein] dehydratase (n-C6:0), EC 4.2.1.59
   (R)-3-Hydroxyhexanoyl-[acyl-carrier protein] -> H2O + Trans-Hex-2-enoyl-[acyl-carrier protein]  (cytosol)
   Genes: WP_011568763.1 or WP_011569991.1

7. Enoyl-[acyl-carrier-protein] reductase (NADH) (n-C6:0), EC 2.3.1.-
   H+ + NADH + Trans-Hex-2-enoyl-[acyl-carrier protein] -> Hexanoyl-ACP (n-C6:0ACP) + NAD+  (cytosol)
   Genes: WP_044033175.1

8. 3-oxoacyl-[acyl-carrier-protein] synthase (n-C8:0), EC 2.3.1.86
   H+ + Hexanoyl-ACP (n-C6:0ACP) + Malonyl-[acyl-carrier protein] -> 3-Oxooctanoyl-[acyl-carrier protein] + Acyl carrier protein + CO2  (cytosol)
   Genes: WP_011568789.1 or WP_011569165.1 or WP_011569280.1 or WP_011569589.1 or WP_011569992.1

9. 3-oxoacyl-[acyl-carrier-protein] reductase (n-C8:0), EC 2.3.1.86
   3-Oxooctanoyl-[acyl-carrier protein] + H+ + NADPH <-> (R)-3-Hydroxyoctanoyl-[acyl-carrier protein] + NADP+  (cytosol)
   Genes: WP_011568531.1 or WP_011569168.1 or WP_011569502.1 or WP_011569945.1 or WP_011570057.1

10. 3-hydroxyacyl-[acyl-carrier-protein] dehydratase (n-C8:0), EC 4.2.1.59
   (R)-3-Hydroxyoctanoyl-[acyl-carrier protein] -> H2O + Trans-Oct-2-enoyl-[acyl-carrier protein]  (cytosol)
   Genes: WP_011568763.1 or WP_011569991.1

11. Enoyl-[acyl-carrier-protein] reductase (NADH) (n-C8:0), EC 2.3.1.-
   H+ + NADH + Trans-Oct-2-enoyl-[acyl-carrier protein] -> NAD+ + Octanoyl-ACP (n-C8:0ACP)  (cytosol)
   Genes: WP_044033175.1

12. 3-oxoacyl-[acyl-carrier-protein] synthase (n-C10:0), EC 2.3.1.86
   H+ + Malonyl-[acyl-carrier protein] + Octanoyl-ACP (n-C8:0ACP) -> 3-Oxodecanoyl-[acyl-carrier protein] + Acyl carrier protein + CO2  (cytosol)
   Genes: WP_011568789.1 or WP_011569165.1 or WP_011569280.1 or WP_011569589.1 or WP_011569992.1

13. 3-oxoacyl-[acyl-carrier-protein] reductase (n-C10:0), EC 2.3.1.86
   3-Oxodecanoyl-[acyl-carrier protein] + H+ + NADPH <-> (R)-3-Hydroxydecanoyl-[acyl-carrier protein] + NADP+  (cytosol)
   Genes: WP_011568531.1 or WP_011569168.1 or WP_011569502.1 or WP_011569945.1 or WP_011570057.1

14. 3-hydroxyacyl-[acyl-carrier-protein] dehydratase (n-C10:0), EC 4.2.1.59
   (R)-3-Hydroxydecanoyl-[acyl-carrier protein] -> H2O + Trans-Dec-2-enoyl-[acyl-carrier protein]  (cytosol)
   Genes: WP_011568763.1 or WP_011569991.1

15. Enoyl-[acyl-carrier-protein] reductase (NADH) (n-C10:0), EC 2.3.1.-
   H+ + NADH + Trans-Dec-2-enoyl-[acyl-carrier protein] -> Decanoyl-ACP (n-C10:0ACP) + NAD+  (cytosol)
   Genes: WP_044033175.1

16. 3-oxoacyl-[acyl-carrier-protein] synthase (n-C12:0), EC 2.3.1.86
   Decanoyl-ACP (n-C10:0ACP) + H+ + Malonyl-[acyl-carrier protein] -> 3-Oxododecanoyl-[acyl-carrier protein] + Acyl carrier protein + CO2  (cytosol)
   Genes: WP_011568789.1 or WP_011569165.1 or WP_011569280.1 or WP_011569589.1 or WP_011569992.1

17. 3-oxoacyl-[acyl-carrier-protein] reductase (n-C12:0), EC 2.3.1.86
   3-Oxododecanoyl-[acyl-carrier protein] + H+ + NADPH <-> (R)-3-Hydroxydodecanoyl-[acyl-carrier protein] + NADP+  (cytosol)
   Genes: WP_011568531.1 or WP_011569168.1 or WP_011569502.1 or WP_011569945.1 or WP_011570057.1

18. 3-hydroxyacyl-[acyl-carrier-protein] dehydratase (n-C12:0), EC 4.2.1.59
   (R)-3-Hydroxydodecanoyl-[acyl-carrier protein] -> H2O + Trans-Dodec-2-enoyl-[acyl-carrier protein]  (cytosol)
   Genes: WP_011568763.1 or WP_011569991.1

19. Enoyl-[acyl-carrier-protein] reductase (NADH) (n-C12:0), EC 2.3.1.-
   H+ + NADH + Trans-Dodec-2-enoyl-[acyl-carrier protein] -> Dodecanoyl-ACP (n-C12:0ACP) + NAD+  (cytosol)
   Genes: WP_044033175.1

20. 3-oxoacyl-[acyl-carrier-protein] synthase (n-C14:0), EC 2.3.1.86
   Dodecanoyl-ACP (n-C12:0ACP) + H+ + Malonyl-[acyl-carrier protein] -> 3-Oxotetradecanoyl-[acyl-carrier protein] + Acyl carrier protein + CO2  (cytosol)
   Genes: WP_011568789.1 or WP_011569165.1 or WP_011569280.1 or WP_011569589.1 or WP_011569992.1

21. 3-oxoacyl-[acyl-carrier-protein] reductase (n-C14:0), EC 2.3.1.86
   3-Oxotetradecanoyl-[acyl-carrier protein] + H+ + NADPH <-> (R)-3-Hydroxytetradecanoyl-[acyl-carrier protein] + NADP+  (cytosol)
   Genes: WP_011568531.1 or WP_011569168.1 or WP_011569502.1 or WP_011569945.1 or WP_011570057.1

22. 3-hydroxyacyl-[acyl-carrier-protein] dehydratase (n-C14:0), EC 4.2.1.59
   (R)-3-Hydroxytetradecanoyl-[acyl-carrier protein] -> H2O + Trans-Tetradec-2-enoyl-[acyl-carrier protein]  (cytosol)
   Genes: WP_011568763.1 or WP_011569991.1

23. Enoyl-[acyl-carrier-protein] reductase (NADH) (n-C14:0), EC 2.3.1.-
   H+ + NADH + Trans-Tetradec-2-enoyl-[acyl-carrier protein] -> Myristoyl-ACP (n-C14:0ACP) + NAD+  (cytosol)
   Genes: WP_044033175.1

24. 3-oxoacyl-[acyl-carrier-protein] synthase (n-C16:0), EC 2.3.1.86
   H+ + Malonyl-[acyl-carrier protein] + Myristoyl-ACP (n-C14:0ACP) -> 3-Oxohexadecanoyl-[acyl-carrier protein] + Acyl carrier protein + CO2  (cytosol)
   Genes: WP_011568789.1 or WP_011569165.1 or WP_011569280.1 or WP_011569589.1 or WP_011569992.1

25. 3-oxoacyl-[acyl-carrier-protein] reductase (n-C16:0), EC 2.3.1.86
   3-Oxohexadecanoyl-[acyl-carrier protein] + H+ + NADPH <-> R-3-hydroxypalmitoyl-[acyl-carrier protein] + NADP+  (cytosol)
   Genes: WP_011568531.1 or WP_011569168.1 or WP_011569502.1 or WP_011569945.1 or WP_011570057.1

26. 3-hydroxyacyl-[acyl-carrier-protein] dehydratase (n-C16:0), EC 4.2.1.59
   R-3-hydroxypalmitoyl-[acyl-carrier protein] -> H2O + Trans-Hexadec-2-enoyl-[acyl-carrier protein]  (cytosol)
   Genes: WP_011568763.1 or WP_011569991.1

27. Enoyl-[acyl-carrier-protein] reductase (NADH) (n-C16:0), EC 1.3.1.9
   H+ + NADH + Trans-Hexadec-2-enoyl-[acyl-carrier protein] -> NAD+ + Palmitoyl-ACP (n-C16:0ACP)  (cytosol)
   Genes: WP_044033175.1

28. 3-oxoacyl-[acyl-carrier-protein] synthase (n-C18:0), EC 2.3.1.41
   H+ + Malonyl-[acyl-carrier protein] + Palmitoyl-ACP (n-C16:0ACP) -> 3-Oxooctadecanoyl-[acyl-carrier protein] + Acyl carrier protein + CO2  (cytosol)
   Genes: WP_011568789.1 or WP_011569165.1 or WP_011569280.1 or WP_011569589.1 or WP_011569992.1

29. 3-oxoacyl-[acyl-carrier-protein] reductase (n-C18:0), EC 1.1.1.100
   3-Oxooctadecanoyl-[acyl-carrier protein] + H+ + NADPH <-> (R)-3-Hydroxyoctadecanoyl-[acyl-carrier protein] + NADP+  (cytosol)
   Genes: WP_011568531.1 or WP_011569168.1 or WP_011569502.1 or WP_011569945.1 or WP_011570057.1

30. 3-hydroxyacyl-[acyl-carrier-protein] dehydratase (n-C18:0), EC 4.2.1.61
   (R)-3-Hydroxyoctadecanoyl-[acyl-carrier protein] -> H2O + Trans-octadec-2-enoyl-[acyl-carrier protein]  (cytosol)
   Genes: WP_011568763.1 or WP_011569991.1

31. Enoyl-[acyl-carrier-protein] reductase (NADH) (n-C18:0), EC 1.3.1.9
   H+ + NADH + Trans-octadec-2-enoyl-[acyl-carrier protein] -> NAD+ + Octadecanoyl-ACP (n-C18:0ACP)  (cytosol)
   Genes: WP_044033175.1

32. Enoyl-[acyl-carrier-protein] reductase (NADPH) (n-C18:0), EC 1.3.1.10
   H+ + NADPH + Trans-octadec-2-enoyl-[acyl-carrier protein] -> NADP+ + Octadecanoyl-ACP (n-C18:0ACP)  (cytosol)
   Genes: WP_044033175.1

33. Acyl-[acyl-carrier-protein] synthetase (n-C14:0), EC 6.2.1.20
   Acyl carrier protein + ATP + Tetradecanoate (n-C14:0) -> AMP + Myristoyl-ACP (n-C14:0ACP) + Diphosphate  (cytosol)
   Genes: WP_011655444.1

34. Acyl-[acyl-carrier-protein] synthetase  (n-C14:1), EC 6.2.1.20
   Acyl carrier protein + ATP + Tetradecenoate (n-C14:1) -> AMP + Diphosphate + Cis-tetradec-7-enoyl-[acyl-carrier protein] (n-C14:1)  (cytosol)
   Genes: WP_011655444.1

35. 3-oxoacyl-[acyl-carrier-protein] synthase (n-C16:1), EC 2.3.1.41
   H+ + Malonyl-[acyl-carrier protein] + Cis-tetradec-7-enoyl-[acyl-carrier protein] (n-C14:1) -> 3-oxo-cis-palm-9-eoyl-[acyl-carrier protein] + Acyl carrier protein + CO2  (cytosol)
   Genes: WP_011568789.1 or WP_011569165.1 or WP_011569280.1 or WP_011569589.1 or WP_011569992.1

36. 3-oxoacyl-[acyl-carrier-protein] reductase (n-C16:1), EC 1.1.1.100
   3-oxo-cis-palm-9-eoyl-[acyl-carrier protein] + H+ + NADPH -> (R)-3-hydroxy-cis-palm-9-eoyl-[acyl-carrier protein] + NADP+  (cytosol)
   Genes: WP_011568531.1 or WP_011569168.1 or WP_011569502.1 or WP_011569945.1 or WP_011570057.1

37. 3-hydroxyacyl-[acyl-carrier-protein] dehydratase (n-C16:1), EC 4.2.1.61
   (R)-3-hydroxy-cis-palm-9-eoyl-[acyl-carrier protein] -> H2O + Trans-3-cis-9-palmitoleoyl-[acyl-carrier protein]  (cytosol)
   Genes: WP_011568763.1 or WP_011569991.1

38. Enoyl-[acyl-carrier-protein] reductase (NADH) (n-C16:1), EC 1.3.1.9
   H+ + NADH + Trans-3-cis-9-palmitoleoyl-[acyl-carrier protein] -> Cis-hexadec-9-enoyl-[acyl-carrier protein] (n-C16:1) + NAD+  (cytosol)
   Genes: WP_044033175.1

39. 3-oxoacyl-[acyl-carrier-protein] synthase (n-C18:1), EC 2.3.1.179
   H+ + Cis-hexadec-9-enoyl-[acyl-carrier protein] (n-C16:1) + Malonyl-[acyl-carrier protein] -> 3-oxo-cis-vacc-11-enoyl-[acyl-carrier protein] + Acyl carrier protein + CO2  (cytosol)
   Genes: WP_011568789.1 or WP_011569165.1 or WP_011569280.1 or WP_011569589.1 or WP_011569992.1

40. 3-oxoacyl-[acyl-carrier-protein] reductase (n-C18:1), EC 1.1.1.100
   3-oxo-cis-vacc-11-enoyl-[acyl-carrier protein] + H+ + NADPH -> (R)-3-hydroxy-cis-vacc-11-enoyl-[acyl-carrier protein] + NADP+  (cytosol)
   Genes: WP_011568531.1 or WP_011569168.1 or WP_011569502.1 or WP_011569945.1 or WP_011570057.1

41. 3-hydroxyacyl-[acyl-carrier-protein] dehydratase (n-C18:1), EC 4.2.1.61
   (R)-3-hydroxy-cis-vacc-11-enoyl-[acyl-carrier protein] -> H2O + Trans-3-cis-11-vacceoyl-[acyl-carrier protein]  (cytosol)
   Genes: WP_011568763.1 or WP_011569991.1

42. Enoyl-[acyl-carrier-protein] reductase (NADH) (n-C18:1), EC 1.3.1.9
   H+ + NADH + Trans-3-cis-11-vacceoyl-[acyl-carrier protein] -> NAD+ + Cis-octadec-11-enoyl-[acyl-carrier protein] (n-C18:1)  (cytosol)
   Genes: WP_044033175.1

43. Enoyl-[acyl-carrier-protein] reductase (NADPH) (n-C18:1), EC 1.3.1.10
   H+ + NADPH + Trans-3-cis-11-vacceoyl-[acyl-carrier protein] -> NADP+ + Cis-octadec-11-enoyl-[acyl-carrier protein] (n-C18:1)  (cytosol)
   Genes: WP_044033175.1

44. Acyl-[acyl-carrier-protein] synthetase  (n-C16:0), EC 6.2.1.20
   Acyl carrier protein + ATP + Hexadecanoate (n-C16:0) -> AMP + Palmitoyl-ACP (n-C16:0ACP) + Diphosphate  (cytosol)
   Genes: WP_011655444.1

45. Acyl-[acyl-carrier-protein] synthetase  (n-C16:1)
   Acyl carrier protein + ATP + Hexadecenoate (n-C16:1) -> AMP + Cis-hexadec-9-enoyl-[acyl-carrier protein] (n-C16:1) + Diphosphate  (cytosol)
   Genes: WP_011655444.1

46. Acyl-[acyl-carrier-protein] synthetase  (n-C18:1)
   Acyl carrier protein + ATP + Octadecenoate (n-C18:1) -> AMP + Cis-octadec-11-enoyl-[acyl-carrier protein] (n-C18:1) + Diphosphate  (cytosol)
   Genes: WP_011655444.1

47. Acyl-[acyl-carrier-protein] synthetase  (n-C18:0), EC 6.2.1.20
   Acyl carrier protein + ATP + Octadecanoate (n-C18:0) -> AMP + Octadecanoyl-ACP (n-C18:0ACP) + Diphosphate  (cytosol)
   Genes: WP_011655444.1

48. Acyl-[acyl-carrier-protein] synthetase  (n-C12:0), EC 6.2.1.
   Acyl carrier protein + ATP + Dodecanoate (n-C12:0) -> AMP + Dodecanoyl-ACP (n-C12:0ACP) + Diphosphate  (cytosol)
   Genes: WP_011655444.1

49. Acyl-[acyl-carrier-protein] synthetase  (n-C8:0), EC 6.2.1.
   Acyl carrier protein + ATP + Octanoate (n-C8:0) -> AMP + Octanoyl-ACP (n-C8:0ACP) + Diphosphate  (cytosol)
   Genes: WP_011655444.1

50. Enoyl-[acyl-carrier-protein] reductase (NADPH) (n-C16:1), EC 1.3.1.10
   H+ + NADPH + Trans-3-cis-9-palmitoleoyl-[acyl-carrier protein] -> Cis-hexadec-9-enoyl-[acyl-carrier protein] (n-C16:1) + NADP+  (cytosol)
   Genes: WP_044033175.1

51. Enoyl-[acyl-carrier-protein] reductase (NADPH) (n-C16:0), EC 1.3.1.10
   H+ + NADPH + Trans-Hexadec-2-enoyl-[acyl-carrier protein] -> NADP+ + Palmitoyl-ACP (n-C16:0ACP)  (cytosol)
   Genes: WP_044033175.1

52. Enoyl-[acyl-carrier-protein] reductase (NADPH) (n-C14:0), EC 2.3.1.86
   H+ + NADPH + Trans-Tetradec-2-enoyl-[acyl-carrier protein] -> Myristoyl-ACP (n-C14:0ACP) + NADP+  (cytosol)
   Genes: WP_044033175.1

53. Enoyl-[acyl-carrier-protein] reductase (NADPH) (n-C12:0), EC 2.3.1.86
   H+ + NADPH + Trans-Dodec-2-enoyl-[acyl-carrier protein] -> Dodecanoyl-ACP (n-C12:0ACP) + NADP+  (cytosol)
   Genes: WP_044033175.1

54. Enoyl-[acyl-carrier-protein] reductase (NADPH) (n-C10:0), EC 2.3.1.86
   H+ + NADPH + Trans-Dec-2-enoyl-[acyl-carrier protein] -> Decanoyl-ACP (n-C10:0ACP) + NADP+  (cytosol)
   Genes: WP_044033175.1

55. Trans-2-decenoyl-ACP isomerase
   Trans-Dec-2-enoyl-[acyl-carrier protein] <-> Cis-dec-3-enoyl-[acyl-carrier protein] (n-C10:1)  (cytosol)
   Genes: WP_011568763.1 or WP_011569991.1

56. 3-oxoacyl-[acyl-carrier-protein] synthase (n-C12:1), EC 2.3.1.41
   Cis-dec-3-enoyl-[acyl-carrier protein] (n-C10:1) + H+ + Malonyl-[acyl-carrier protein] -> 3-oxo-cis-dodec-5-enoyl-[acyl-carrier protein] + Acyl carrier protein + CO2  (cytosol)
   Genes: WP_011568789.1 or WP_011569165.1 or WP_011569280.1 or WP_011569589.1 or WP_011569992.1

57. 3-oxoacyl-[acyl-carrier-protein] reductase (n-C12:1), EC 1.1.1.100
   3-oxo-cis-dodec-5-enoyl-[acyl-carrier protein] + H+ + NADPH -> (R)-3-hydroxy-cis-dodec-5-enoyl-[acyl-carrier protein] + NADP+  (cytosol)
   Genes: WP_011568531.1 or WP_011569168.1 or WP_011569502.1 or WP_011569945.1 or WP_011570057.1

58. 3-hydroxyacyl-[acyl-carrier-protein] dehydratase (n-C12:1), EC 4.2.1.61
   (R)-3-hydroxy-cis-dodec-5-enoyl-[acyl-carrier protein] -> H2O + Trans-3-cis-5-dodecenoyl-[acyl-carrier protein]  (cytosol)
   Genes: WP_011568763.1 or WP_011569991.1

59. Enoyl-[acyl-carrier-protein] reductase (NADH) (n-C12:1), EC 1.3.1.9
   H+ + NADH + Trans-3-cis-5-dodecenoyl-[acyl-carrier protein] -> Cis-dodec-5-enoyl-[acyl-carrier protein] (n-C12:1) + NAD+  (cytosol)
   Genes: WP_044033175.1

60. 3-oxoacyl-[acyl-carrier-protein] synthase (n-C14:1), EC 2.3.1.41
   Cis-dodec-5-enoyl-[acyl-carrier protein] (n-C12:1) + H+ + Malonyl-[acyl-carrier protein] -> 3-oxo-cis-myristol-7-eoyl-[acyl-carrier protein] + Acyl carrier protein + CO2  (cytosol)
   Genes: WP_011568789.1 or WP_011569165.1 or WP_011569280.1 or WP_011569589.1 or WP_011569992.1

61. 3-oxoacyl-[acyl-carrier-protein] reductase (n-C14:1), EC 1.1.1.100
   3-oxo-cis-myristol-7-eoyl-[acyl-carrier protein] + H+ + NADPH -> (R)-3-hydroxy-cis-myristol-7-eoyl-[acyl-carrier protein] + NADP+  (cytosol)
   Genes: WP_011568531.1 or WP_011569168.1 or WP_011569502.1 or WP_011569945.1 or WP_011570057.1

62. 3-hydroxyacyl-[acyl-carrier-protein] dehydratase (n-C14:1), EC 4.2.1.61
   (R)-3-hydroxy-cis-myristol-7-eoyl-[acyl-carrier protein] -> H2O + Trans-3-cis-7-myristoleoyl-[acyl-carrier protein]  (cytosol)
   Genes: WP_011568763.1 or WP_011569991.1

63. Enoyl-[acyl-carrier-protein] reductase (NADH) (n-C14:1), EC 1.3.1.9
   H+ + NADH + Trans-3-cis-7-myristoleoyl-[acyl-carrier protein] -> NAD+ + Cis-tetradec-7-enoyl-[acyl-carrier protein] (n-C14:1)  (cytosol)
   Genes: WP_044033175.1

64. Enoyl-[acyl-carrier-protein] reductase (NADPH) (n-C14:1), EC 1.3.1.10
   H+ + NADPH + Trans-3-cis-7-myristoleoyl-[acyl-carrier protein] -> NADP+ + Cis-tetradec-7-enoyl-[acyl-carrier protein] (n-C14:1)  (cytosol)
   Genes: WP_044033175.1

65. Enoyl-[acyl-carrier-protein] reductase (NADPH) (n-C12:1), EC 1.3.1.10
   H+ + NADPH + Trans-3-cis-5-dodecenoyl-[acyl-carrier protein] -> Cis-dodec-5-enoyl-[acyl-carrier protein] (n-C12:1) + NADP+  (cytosol)
   Genes: WP_044033175.1

66. Enoyl-[acyl-carrier-protein] reductase (NADPH) (n-C8:0), EC 2.3.1.86
   H+ + NADPH + Trans-Oct-2-enoyl-[acyl-carrier protein] -> NADP+ + Octanoyl-ACP (n-C8:0ACP)  (cytosol)
   Genes: WP_044033175.1

67. Enoyl-[acyl-carrier-protein] reductase (NADPH) (n-C6:0), EC 2.3.1.86
   H+ + NADPH + Trans-Hex-2-enoyl-[acyl-carrier protein] -> Hexanoyl-ACP (n-C6:0ACP) + NADP+  (cytosol)
   Genes: WP_044033175.1

68. Enoyl-[acyl-carrier-protein] reductase (NADPH) (n-C4:0), EC 2.3.1.86
   But-2-enoyl-[acyl-carrier protein] + H+ + NADPH -> Butyryl-ACP (n-C4:0ACP) + NADP+  (cytosol)
   Genes: WP_044033175.1

69. D-alanine-D-alanine ligase (reversible), EC 6.3.2.4
   2 D-Alanine + ATP <-> ADP + D-Alanyl-D-alanine + H+ + Phosphate  (cytosol)
   Genes: WP_050759142.1

70. UDP-N-acetylmuramoyl-L-alanyl-D-glutamyl-meso-2,6-diaminopimeloyl-D-alanyl-D-alanine synthetase, EC 6.3.2.10
   D-Alanyl-D-alanine + ATP + UDP-N-acetylmuramoyl-L-alanyl-D-gamma-glutamyl-meso-2,6-diaminopimelate -> ADP + H+ + Phosphate + UDP-N-acetylmuramoyl-L-alanyl-D-glutamyl-meso-2,6-diaminopimeloyl-D-alanyl-D-alanine  (cytosol)
   Genes: WP_011569475.1

71. Phospho-N-acetylmuramoyl-pentapeptide-transferase (meso-2,6-diaminopimelate), EC 2.7.8.13
   Undecaprenyl phosphate + UDP-N-acetylmuramoyl-L-alanyl-D-glutamyl-meso-2,6-diaminopimeloyl-D-alanyl-D-alanine -> Undecaprenyl-diphospho-N-acetylmuramoyl-L-alanyl-D-glutamyl-meso-2,6-diaminopimeloyl-D-alanyl-D-alanine + UMP  (cytosol)
   Genes: WP_011569474.1

72. UDP-N-acetylglucosamine-N-acetylmuramyl-(pentapeptide)pyrophosphoryl-undecaprenol N-acetylglucosamine transferase, EC 2.4.1.227
   UDP-N-acetyl-D-glucosamine + Undecaprenyl-diphospho-N-acetylmuramoyl-L-alanyl-D-glutamyl-meso-2,6-diaminopimeloyl-D-alanyl-D-alanine -> H+ + Undecaprenyl-diphospho-N-acetylmuramoyl-(N-acetylglucosamine)-L-ala-D-glu-meso-2,6-diaminopimeloyl-D-ala-D-ala + UDP  (cytosol)
   Genes: WP_044033194.1

73. Fatty-acid-CoA ligase (decanoate transport via vectoral Co-A coupling)
   ATP [cytosol] + CoA [cytosol] + Decanoate (n-C10:0) [periplasm] + H+ [periplasm] -> AMP [cytosol] + Decanoyl-CoA (n-C10:0CoA) [cytosol] + H+ [cytosol] + Diphosphate [cytosol]
   Genes: WP_011566873.1 or WP_011567384.1 or WP_011570039.1

74. Fatty-acid-CoA ligase (dodecanoate transport via vectoral Co-A coupling)
   ATP [cytosol] + CoA [cytosol] + Dodecanoate (n-C12:0) [periplasm] + H+ [periplasm] -> AMP [cytosol] + Dodecanoyl-CoA (n-C12:0CoA) [cytosol] + H+ [cytosol] + Diphosphate [cytosol]
   Genes: WP_011566873.1 or WP_011567384.1 or WP_011570039.1

75. Fatty-acid-CoA ligase (tetradecanoate transport via vectoral Co-A coupling)
   ATP [cytosol] + CoA [cytosol] + H+ [periplasm] + Tetradecanoate (n-C14:0) [periplasm] -> AMP [cytosol] + H+ [cytosol] + Diphosphate [cytosol] + Tetradecanoyl-CoA (n-C14:0CoA) [cytosol]
   Genes: WP_011566873.1 or WP_011567384.1 or WP_011570039.1

76. Fatty-acid-CoA thioesterase (tetradecanoate), EC 3.1.2.2
   H2O + Tetradecanoyl-CoA (n-C14:0CoA) -> CoA + H+ + Tetradecanoate (n-C14:0)  (cytosol)

77. Fatty-acid-CoA ligase (tetradecenoate transport via vectoral Co-A coupling)
   ATP [cytosol] + CoA [cytosol] + H+ [periplasm] + Tetradecenoate (n-C14:1) [periplasm] -> AMP [cytosol] + H+ [cytosol] + Diphosphate [cytosol] + Tetradecenoyl-CoA (n-C14:1CoA) [cytosol]
   Genes: WP_011566873.1 or WP_011567384.1 or WP_011570039.1

78. Fatty-acid-CoA thioesterase (tetradecenoate)
   H2O + Tetradecenoyl-CoA (n-C14:1CoA) -> CoA + H+ + Tetradecenoate (n-C14:1)  (cytosol)

79. Fatty-acid-CoA ligase (hexadecanoate transport via vectoral Co-A coupling)
   ATP [cytosol] + CoA [cytosol] + H+ [periplasm] + Hexadecanoate (n-C16:0) [periplasm] -> AMP [cytosol] + H+ [cytosol] + Palmitoyl-CoA (n-C16:0CoA) [cytosol] + Diphosphate [cytosol]
   Genes: WP_011566873.1 or WP_011567384.1 or WP_011570039.1

80. Fatty-acid-CoA thioesterase (hexadecanoate), EC 3.1.2.22
   H2O + Palmitoyl-CoA (n-C16:0CoA) -> CoA + H+ + Hexadecanoate (n-C16:0)  (cytosol)

81. Fatty-acid-CoA ligase (hexadecenoate transport via vectoral Co-A coupling)
   ATP [cytosol] + CoA [cytosol] + H+ [periplasm] + Hexadecenoate (n-C16:1) [periplasm] -> AMP [cytosol] + H+ [cytosol] + Hexadecenoyl-CoA (n-C16:1CoA) [cytosol] + Diphosphate [cytosol]
   Genes: WP_011566873.1 or WP_011567384.1 or WP_011570039.1

82. Fatty-acid-CoA thioesterase (hexadecenoate)
   H2O + Hexadecenoyl-CoA (n-C16:1CoA) -> CoA + H+ + Hexadecenoate (n-C16:1)  (cytosol)

83. Fatty-acid-CoA ligase (octadecanoate transport via vectoral Co-A coupling)
   ATP [cytosol] + CoA [cytosol] + H+ [periplasm] + Octadecanoate (n-C18:0) [periplasm] -> AMP [cytosol] + H+ [cytosol] + Diphosphate [cytosol] + Stearoyl-CoA (n-C18:0CoA) [cytosol]
   Genes: WP_011566873.1 or WP_011567384.1 or WP_011570039.1

84. Fatty-acid-CoA ligase (octadecenoate transport via vectoral Co-A coupling)
   ATP [cytosol] + CoA [cytosol] + H+ [periplasm] + Octadecenoate (n-C18:1) [periplasm] -> AMP [cytosol] + H+ [cytosol] + Octadecenoyl-CoA (n-C18:1CoA) [cytosol] + Diphosphate [cytosol]
   Genes: WP_011566873.1 or WP_011567384.1 or WP_011570039.1

85. Fatty-acid-CoA ligase (hexanoate transport via vectoral Co-A coupling)
   ATP [cytosol] + CoA [cytosol] + H+ [periplasm] + Hexanoate (n-C6:0) [periplasm] -> AMP [cytosol] + H+ [cytosol] + Hexanoyl-CoA (n-C6:0CoA) [cytosol] + Diphosphate [cytosol]
   Genes: WP_011566873.1 or WP_011567384.1 or WP_011570039.1

86. Fatty-acid-CoA ligase (octanoate transport via vectoral Co-A coupling)
   ATP [cytosol] + CoA [cytosol] + H+ [periplasm] + Octanoate (n-C8:0) [periplasm] -> AMP [cytosol] + H+ [cytosol] + Octanoyl-CoA (n-C8:0CoA) [cytosol] + Diphosphate [cytosol]
   Genes: WP_011566873.1 or WP_011567384.1 or WP_011570039.1

87. Fatty-acid-CoA thioesterase (octanoate)
   H2O + Octanoyl-CoA (n-C8:0CoA) -> CoA + H+ + Octanoate (n-C8:0)  (cytosol)

88. Glucosamine-1-phosphate N-acetyltransferase, EC 2.3.1.157
   Acetyl-CoA + D-Glucosamine 1-phosphate -> N-Acetyl-D-glucosamine 1-phosphate + CoA + H+  (cytosol)
   Genes: WP_011569421.1

89. UDP-N-acetylglucosamine diphosphorylase, EC 2.7.7.23
   N-Acetyl-D-glucosamine 1-phosphate + H+ + UTP -> Diphosphate + UDP-N-acetyl-D-glucosamine  (cytosol)
   Genes: WP_011569421.1

90. UDP-N-acetylglucosamine 1-carboxyvinyltransferase, EC 2.5.1.7
   Phosphoenolpyruvate + UDP-N-acetyl-D-glucosamine -> Phosphate + UDP-N-acetyl-3-O-(1-carboxyvinyl)-D-glucosamine  (cytosol)
   Genes: WP_011567348.1

91. UDP-N-acetylenolpyruvoylglucosamine reductase, EC 1.3.1.98
   H+ + NADPH + UDP-N-acetyl-3-O-(1-carboxyvinyl)-D-glucosamine -> NADP+ + UDP-N-acetylmuramate  (cytosol)
   Genes: WP_011569466.1

92. UDP-N-acetylmuramoyl-L-alanine synthetase, EC 6.3.2.8
   L-Alanine + ATP + UDP-N-acetylmuramate -> ADP + H+ + Phosphate + UDP-N-acetylmuramoyl-L-alanine  (cytosol)
   Genes: WP_011569468.1

93. UDP-N-acetylmuramoyl-L-alanyl-D-glutamate synthetase, EC 6.3.2.9
   ATP + D-Glutamate + UDP-N-acetylmuramoyl-L-alanine -> ADP + H+ + Phosphate + UDP-N-acetylmuramoyl-L-alanyl-D-glutamate  (cytosol)
   Genes: WP_011569473.1

94. UDP-N-acetylmuramoyl-L-alanyl-D-glutamyl-meso-2,6-diaminopimelate synthetase, EC 6.3.2.13
   Meso-2,6-Diaminoheptanedioate + ATP + UDP-N-acetylmuramoyl-L-alanyl-D-glutamate -> ADP + H+ + Phosphate + UDP-N-acetylmuramoyl-L-alanyl-D-gamma-glutamyl-meso-2,6-diaminopimelate  (cytosol)
   Genes: WP_011569476.1

95. Alpha-D-glucose cytidylyltransferase, EC 2.7.7.33
   CTP + D-Glucose 1-phosphate + H+ <-> Diphosphate + CDP-glucose  (cytosol)
   Genes: WP_011566789.1

96. CDP glucose 4 6 dehydratase, EC 4.2.1.45
   CDP-glucose -> H2O + CDP-4-dehydro-6-deoxy-D-glucose  (cytosol)

97. CDP 4 dehydro 6 deoxyglucose reductase
   H+ + NADH + CDP-4-dehydro-6-deoxy-D-glucose -> H2O + NAD+ + CDP-4-dehydro-3-6-dideoxy-D-glucose  (cytosol)

98. CDP abequose synthase
   H+ + NADH + CDP-4-dehydro-3-6-dideoxy-D-glucose -> NAD+ + CDP-abequose  (cytosol)

99. Glucose-1-phosphate thymidylyltransferase, EC 2.7.7.24
   DTTP + D-Glucose 1-phosphate + H+ -> DTDPglucose + Diphosphate  (cytosol)
   Genes: WP_011655482.1

100. DTDPglucose 4,6-dehydratase, EC 4.2.1.46
   DTDPglucose -> DTDP-4-dehydro-6-deoxy-D-glucose + H2O  (cytosol)
   Genes: WP_011655484.1

101. DTDP-4-dehydrorhamnose 3,5-epimerase, EC 5.1.3.13
   DTDP-4-dehydro-6-deoxy-D-glucose -> DTDP-4-dehydro-6-deoxy-L-mannose  (cytosol)
   Genes: WP_011655485.1

102. DTDP-4-dehydrorhamnose reductase, EC 1.1.1.133
   DTDP-4-dehydro-6-deoxy-L-mannose + H+ + NADPH -> DTDP-L-rhamnose + NADP+  (cytosol)
   Genes: WP_011655483.1

103. UTP-glucose-1-phosphate uridylyltransferase (irreversible), EC 2.7.7.9
   D-Glucose 1-phosphate + H+ + UTP -> Diphosphate + UDPglucose  (cytosol)
   Genes: WP_011566716.1

104. UDPglucose 6-dehydrogenase, EC 1.1.1.22
   H2O + 2 NAD+ + UDPglucose -> 3 H+ + 2 NADH + UDP-D-glucuronate  (cytosol)
   Genes: WP_011567746.1 or WP_050759157.1

105. Glutamine-fructose-6-phosphate transaminase, EC 2.6.1.16
   D-Fructose 6-phosphate + L-Glutamine -> D-Glucosamine 6-phosphate + L-Glutamate  (cytosol)
   Genes: WP_011567967.1 or WP_011569422.1 or WP_050759074.1

106. Phosphoglucosamine mutase, EC 5.4.2.10
   D-Glucosamine 1-phosphate <-> D-Glucosamine 6-phosphate  (cytosol)
   Genes: WP_011568177.1

107. Glutamate racemase, EC 5.1.1.3
   D-Glutamate <-> L-Glutamate  (cytosol)
   Genes: WP_011569346.1

108. Mannose-1-phosphate guanylyltransferase (GDP), EC 2.7.7.22
   GDP + H+ + D-Mannose 1-phosphate -> GDP-D-mannose + Phosphate  (cytosol)
   Genes: WP_011655501.1

109. Myo-inositol 1-phosphatase, EC 3.1.3.25
   H2O + 1D-myo-Inositol 1-phosphate -> Myo-Inositol + Phosphate  (cytosol)
   Genes: WP_011568227.1 or WP_011568683.1 or WP_085978954.1

110. O-antigen Acetyl-Transferase
   Acetyl-CoA + Undecaprenyl diphosphate galactose-rhamnose-mannose-abequose -> CoA + Undecaprenyl diphosphate galactose-rhamnose-mannose-abequose-acetyl  (cytosol)

111. Phospholipase A (phosphatidylglycerol)
   H2O + 0.02 Phosphatidylglycerol (Ecoli) -> H+ + 0.36 Hexadecanoate (n-C16:0) + 0.07 Hexadecenoate (n-C16:1) + 0.5 Octadecenoate (n-C18:1) + 0.02 Tetradecanoate (n-C14:0) + 0.05 Tetradecenoate (n-C14:1) + 0.02 Acyl-glycerophosphoglycerol (E.coli)  (cytosol)

112. Lysophospholipase L (acyl-glycerophosphoglycerol)
   H2O + 0.02 Acyl-glycerophosphoglycerol (E.coli) -> Glycerophosphoglycerol + H+ + 0.36 Hexadecanoate (n-C16:0) + 0.07 Hexadecenoate (n-C16:1) + 0.5 Octadecenoate (n-C18:1) + 0.02 Tetradecanoate (n-C14:0) + 0.05 Tetradecenoate (n-C14:1)  (cytosol)
   Genes: WP_044033022.1

113. Undecaprenyl-diphosphatase
   H2O + Undecaprenyl diphosphate -> H+ + Phosphate + Undecaprenyl phosphate  (cytosol)
   Genes: WP_011566423.1 or WP_011655480.1

114. Undecaprenyl-diphosphatase (periplasm)
   H2O + Undecaprenyl diphosphate -> H+ + Phosphate + Undecaprenyl phosphate  (extracellular space)
   Genes: WP_011566423.1

Subsystem: Cell Envelope Biosynthesis